DTTP biosynthesis in Larkinella rosea

Class: Pyrimidine metabolism. Proteins placed by automatic annotation (unreviewed entries).

Member: thymidylate synthase (EC 2.1.1.45). Genes: thyA (EHT25_01405, A0A3P1C036)
  dUMP + (6R)-5,10-methylene-5,6,7,8-tetrahydrofolate = 7,8-dihydrofolate + dTMP [RHEA:12104]
